Phosphatidylethanolamine biosynthesis in Gilliamella apicola

Class: Phospholipid metabolism. Proteins placed by automatic annotation (unreviewed entries).

Sub-pathway: phosphatidylethanolamine from CDP-diacylglycerol
Step 2 of 2: phosphatidylserine decarboxylase (EC 4.1.1.65). Genes: psd (DKK70_05360, A0A2V4E251)
  a 1,2-diacyl-sn-glycero-3-phospho-L-serine + H(+) = a 1,2-diacyl-sn-glycero-3-phosphoethanolamine + CO2 [RHEA:20828]
